Organism: Mesosutterella multiformis. Proteins placed by automatic annotation (unreviewed entries).

Sub-pathway: 1-deoxy-D-xylulose 5-phosphate from D-glyceraldehyde 3-phosphate and pyruvate
Step 1 of 1: 1-deoxy-D-xylulose-5-phosphate synthase (EC 2.2.1.7). Genes: dxs (MESMUL_01070, A0A388SAT3)
  D-glyceraldehyde 3-phosphate + pyruvate + H(+) = 1-deoxy-D-xylulose 5-phosphate + CO2 [RHEA:12605]

Pathway: 1-deoxy-D-xylulose 5-phosphate biosynthesis (metabolic intermediate biosynthesis) in Mesosutterella multiformis.
